A KEGG organism pathway
Organism: Methanoplanus endosymbiosus (Prokaryotes > Archaea > Methanobacteriota > Methanoplanus)
Genes are placed on KEGG's reference pathway by orthology. The organism may not use every step.

Reaction sequence 1:
Step 1: Pyruvate => (S)-2-Acetolactate. (S)-2-Acetolactate + CO2 <=> 2 Pyruvate (R00226, EC 2.2.1.6). Catalysed by acetolactate synthase I/II/III large subunit: ilvB (L6E24_06985); acetolactate synthase I/III small subunit: ilvN (L6E24_06990).
Step 2: (S)-2-Acetolactate <=> 3-Hydroxy-3-methyl-2-oxobutanoic acid (R05071, EC 1.1.1.86). Catalysed by ketol-acid reductoisomerase: ilvC (L6E24_06970).
Step 3: 3-Hydroxy-3-methyl-2-oxobutanoic acid <=> (R)-2,3-Dihydroxy-3-methylbutanoate. (R)-2,3-Dihydroxy-3-methylbutanoate + NADP+ <=> 3-Hydroxy-3-methyl-2-oxobutanoic acid + NADPH + H+ (R04440, EC 1.1.1.86). Catalysed by ketol-acid reductoisomerase: ilvC.
  Alternative to steps 2-3: (S)-2-Acetolactate => (R)-2,3-Dihydroxy-3-methylbutanoate. (R)-2,3-Dihydroxy-3-methylbutanoate + NADP+ <=> (S)-2-Acetolactate + NADPH + H+ (R04439, EC 1.1.1.86). Catalysed by ketol-acid reductoisomerase: ilvC.
Step 4: (R)-2,3-Dihydroxy-3-methylbutanoate => 3-Methyl-2-oxobutanoic acid. (R)-2,3-Dihydroxy-3-methylbutanoate <=> 3-Methyl-2-oxobutanoic acid + H2O (R04441, EC 4.2.1.9). Catalysed by dihydroxy-acid dehydratase: ilvD (L6E24_07090).
Step 5: 3-Methyl-2-oxobutanoic acid => L-Valine. L-Valine + 2-Oxoglutarate <=> 3-Methyl-2-oxobutanoic acid + L-Glutamate (R01214, EC 2.6.1.42). Catalysed by branched-chain amino acid aminotransferase: ilvE (L6E24_12085).
Step 6: New starting compound: 2-Oxobutanoate => (S)-2-Aceto-2-hydroxybutanoate. Pyruvate + 2-Oxobutanoate <=> (S)-2-Aceto-2-hydroxybutanoate + CO2 (R08648, EC 2.2.1.6). Catalysed by acetolactate synthase I/II/III large subunit: ilvB; acetolactate synthase I/III small subunit: ilvN.
Step 7: (S)-2-Aceto-2-hydroxybutanoate <=> (R)-3-Hydroxy-3-methyl-2-oxopentanoate (R05069, EC 1.1.1.86). Catalysed by ketol-acid reductoisomerase: ilvC.
Step 8: (R)-3-Hydroxy-3-methyl-2-oxopentanoate <=> (R)-2,3-Dihydroxy-3-methylpentanoate. (R)-2,3-Dihydroxy-3-methylpentanoate + NADP+ <=> (R)-3-Hydroxy-3-methyl-2-oxopentanoate + NADPH + H+ (R05068, EC 1.1.1.86). Catalysed by ketol-acid reductoisomerase: ilvC.
Step 9: (R)-2,3-Dihydroxy-3-methylpentanoate => (S)-3-Methyl-2-oxopentanoic acid. (R)-2,3-Dihydroxy-3-methylpentanoate <=> (S)-3-Methyl-2-oxopentanoic acid + H2O (R05070, EC 4.2.1.9). Catalysed by dihydroxy-acid dehydratase: ilvD.
Step 10: (S)-3-Methyl-2-oxopentanoic acid => L-Isoleucine. L-Isoleucine + 2-Oxoglutarate <=> (S)-3-Methyl-2-oxopentanoic acid + L-Glutamate (R02199, EC 2.6.1.42). Catalysed by branched-chain amino acid aminotransferase: ilvE.

Reaction sequence 2:
Step 1: Pyruvate => (R)-2-Methylmalate. Acetyl-CoA + Pyruvate + H2O <=> (R)-2-Methylmalate + CoA (R07399, EC 2.3.3.21). Catalysed by (R)-citramalate synthase: L6E24_06980.
Step 2: (R)-2-Methylmalate => 2-Methylmaleate. (R)-2-Methylmalate <=> 2-Methylmaleate + H2O (R03896, EC 4.2.1.35). Catalysed by 3-isopropylmalate/(R)-2-methylmalate dehydratase large subunit: L6E24_06995; 3-isopropylmalate/(R)-2-methylmalate dehydratase small subunit: L6E24_07000, L6E24_09220.
Step 3: 2-Methylmaleate => D-erythro-3-Methylmalate. 2-Methylmaleate + H2O <=> D-erythro-3-Methylmalate (R03898, EC 4.2.1.35). Catalysed by 3-isopropylmalate/(R)-2-methylmalate dehydratase large subunit: L6E24_06995; 3-isopropylmalate/(R)-2-methylmalate dehydratase small subunit: L6E24_07000, L6E24_09220.
Step 4: D-erythro-3-Methylmalate => 2-Oxobutanoate. 2-Oxobutanoate + CO2 + NADH + H+ <=> D-erythro-3-Methylmalate + NAD+ (R00994, EC 1.1.1.85). Catalysed by 3-isopropylmalate dehydrogenase: L6E24_07005.

Reaction sequence 3:
Step 1: 3-Methyl-2-oxobutanoic acid + Acetyl-CoA => alpha-Isopropylmalate. alpha-Isopropylmalate + CoA <=> Acetyl-CoA + 3-Methyl-2-oxobutanoic acid + H2O (R01213, EC 2.3.3.13). Catalysed by 2-isopropylmalate synthase: L6E24_06975.
Step 2: alpha-Isopropylmalate <=> (2R,3S)-3-Isopropylmalate. alpha-Isopropylmalate <=> 2-Isopropylmaleate + H2O (R03968, EC 4.2.1.33). Catalysed by 3-isopropylmalate/(R)-2-methylmalate dehydratase large subunit: L6E24_06995; 3-isopropylmalate/(R)-2-methylmalate dehydratase small subunit: L6E24_07000, L6E24_09220. Then: (2R,3S)-3-Isopropylmalate <=> 2-Isopropylmaleate + H2O (R04001, EC 4.2.1.33). Catalysed by 3-isopropylmalate/(R)-2-methylmalate dehydratase large subunit: L6E24_06995; 3-isopropylmalate/(R)-2-methylmalate dehydratase small subunit: L6E24_07000, L6E24_09220.
Step 3: (2R,3S)-3-Isopropylmalate => 4-Methyl-2-oxopentanoate. (2R,3S)-3-Isopropylmalate + NAD+ <=> (2S)-2-Isopropyl-3-oxosuccinate + NADH + H+ (R04426, EC 1.1.1.85). Catalysed by 3-isopropylmalate dehydrogenase: L6E24_07005. Then: 4-Methyl-2-oxopentanoate + CO2 <=> (2S)-2-Isopropyl-3-oxosuccinate (R01652). Non-enzymatic.

Further reactions:
  L-Leucine <=> 4-Methyl-2-oxopentanoate. L-Leucine + 2-Oxoglutarate <=> 4-Methyl-2-oxopentanoate + L-Glutamate (R01090, EC 2.6.1.42). Catalysed by branched-chain amino acid aminotransferase: ilvE.

Name of this pathway: Valine, leucine and isoleucine biosynthesis - Methanoplanus endosymbiosus
KEGG pathway mend00290
Class: Metabolism > Amino acid metabolism

Modules complete in this genome:
  Valine/isoleucine biosynthesis, pyruvate => valine / 2-oxobutanoate => isoleucine (M00019)
  Isoleucine biosynthesis, pyruvate => 2-oxobutanoate (M00535)
  Leucine biosynthesis, 2-oxoisovalerate => 2-oxoisocaproate (M00432)
